L-arginine biosynthesis in Trichophyton verrucosum HKI 0517

Class: Amino-acid biosynthesis. Proteins placed by automatic annotation (unreviewed entries).

Sub-pathway: L-arginine from L-ornithine and carbamoyl phosphate
Step 3 of 3: argininosuccinate lyase (EC 4.3.2.1). Genes: TRV_01240 (D4D2D5)
  2-(N(omega)-L-arginino)succinate = fumarate + L-arginine [RHEA:24020]

Sub-pathway: N(2)-acetyl-L-ornithine from L-glutamate
Step 1 of 4: amino-acid N-acetyltransferase (EC 2.3.1.1). Genes: TRV_02249 (D4D579)
  L-glutamate + acetyl-CoA = N-acetyl-L-glutamate + CoA + H(+) [RHEA:24292]
Step 1 of 4: amino-acid N-acetyltransferase (EC 2.3.1.1); glutamate N-acetyltransferase (EC 2.3.1.35). Genes: TRV_03332 (D4D896)
  L-glutamate + acetyl-CoA = N-acetyl-L-glutamate + CoA + H(+) [RHEA:24292]
  N(2)-acetyl-L-ornithine + L-glutamate = N-acetyl-L-glutamate + L-ornithine [RHEA:15349]

Not placed at a step:
Other members. Genes: TRV_00478 (D4D084), TRV_00691 (D4D0U5), TRV_06572 (D4DHB6)
